L-phenylalanine degradation in Rhodotorula toruloides NP11

Class: Amino-acid degradation. Proteins placed by automatic annotation (unreviewed entries).

Sub-pathway: acetoacetate and fumarate from L-phenylalanine
Step 6 of 6: fumarylacetoacetase (EC 3.7.1.2). Genes: RHTO_06052 (M7XUX1)
  4-fumarylacetoacetate + H2O = acetoacetate + fumarate + H(+) [RHEA:10244]

Not placed at a step:
Other members. Genes: RHTO_00018 (M7X672)
